Gluconeogenesis in Kribbella capetownensis

Class: Carbohydrate biosynthesis. Proteins placed by automatic annotation (unreviewed entries).

Member: phosphoenolpyruvate carboxykinase (GTP) (EC 4.1.1.32). Genes: pckG (E0H75_02765, A0A4R0KBH8)
  oxaloacetate + GTP = phosphoenolpyruvate + GDP + CO2 [RHEA:10388]
Member: fructose-bisphosphatase (EC 3.1.3.11). Genes: glpX (E0H75_27265, A0A4R0JP91)
  beta-D-fructose 1,6-bisphosphate + H2O = beta-D-fructose 6-phosphate + phosphate [RHEA:11064]
Member: triose-phosphate isomerase (EC 5.3.1.1). Genes: tpiA (E0H75_24305, A0A4R0JZI9)
  D-glyceraldehyde 3-phosphate = dihydroxyacetone phosphate [RHEA:18585]
